Organism: Halobacillus halophilus DSM 2266. Proteins placed by automatic annotation (unreviewed entries).

Other members. Genes: HBHAL_2517 (I0JL42)

Pathway: phosphatidylethanolamine biosynthesis (phospholipid metabolism) in Halobacillus halophilus DSM 2266.
